One subsystem of Gut microbiome atlas model msp_0233, a genome-scale metabolic model of unclassified Lachnoclostridium (metagenomic species pangenome msp_0233): 7 reactions.
The model file names no subsystems; reactions are grouped by the subsystem or pathway that their identifiers have in BiGG, VMH, KEGG or MetaCyc, so a group may be only a fragment of its pathway.

- ATP + Pyruvate + H2CO3 <-> ADP + Phosphate + Oxaloacetate + H+ in the cytosol. Pyruvate:carbon-dioxide ligase (ADP-forming) (EC 6.4.1.1), no gene assigned.
- H2O + Acetyl-CoA + Oxaloacetate -> CoA + H+ + Citrate in the cytosol. Citrate oxaloacetate-lyase ((pro-3S)-CH2COO- -> acetyl-CoA) (EC 2.3.3.1, 2.3.3.3, 4.1.3.7), no gene assigned.
- Citrate <-> H2O + cis-Aconitate in the cytosol. citrate hydro-lyase (EC 4.2.1.3, 4.2.1.4), no gene assigned.
- Isocitrate <-> H2O + cis-Aconitate in the cytosol. isocitrate hydro-lyase (EC 4.2.1.3), no gene assigned.
- NAD + Isocitrate -> NADH + CO2 + 2-Oxoglutarate in the cytosol. Isocitrate:NAD+ oxidoreductase (decarboxylating) (EC 1.1.1.41, 1.1.1.286), no gene assigned.
- L-Malate <-> H2O + Fumarate in the cytosol. (S)-Malate hydro-lyase (EC 4.2.1.2), no gene assigned.
- Succinate + Q <-> Fumarate + QH2 in the cytosol. Succinate:ubiquinone oxidoreductase (EC 1.3.5.1), no gene assigned.

Subsystem: Citrate cycle (TCA cycle)